Polypeptide chain elongation in Fructilactobacillus florum 8D

Class: Protein biosynthesis. Proteins placed by automatic annotation (unreviewed entries).

Other members. Genes: efp (B808_948, W9EFX8)
